7,8-dihydroneopterin triphosphate biosynthesis in Sphingomonas paucimobilis NBRC 13935

Class: Cofactor biosynthesis. Proteins placed by automatic annotation (unreviewed entries).

Sub-pathway: 7,8-dihydroneopterin triphosphate from GTP
Step 1 of 1: GTP cyclohydrolase I (EC 3.5.4.16). Genes: folE (SP6_54_00270, A0A0C9NKZ8)
  GTP + H2O = 7,8-dihydroneopterin 3'-triphosphate + formate + H(+) [RHEA:17473]
